Acetoin degradation in Galactobacter caseinivorans

Class: Ketone degradation. Proteins placed by automatic annotation (unreviewed entries).

Other members. Genes: DWQ67_00285 (A0A496PN22)
